Path2Models BMID000000141488: Glycerolipid metabolism
Organism: Brucella ovis (strain ATCC 25840 / 63/290 / NCTC 10512)
9 reactions and 23 genes.
The model assigns no subsystems; reactions are grouped by the KEGG pathway of their KEGG reaction, so a group may be only a fragment of its pathway. Arrows are two-way because the pipeline did not curate directions.

reaction | equation | compartment | EC | gene rule | PMID
ATP:glycerone phosphotransferase | H(+) + ADP + glycerone phosphate <=> ATP + glycerone | intracellular | 2.7.1.29 | dhaL [BOV_1569] or BOV_RS16905 [BOV_1570] or dhaL [BOV_1571] or BOV_RS07745 [BOV_1572] or MetaCyc_GH2V_1568_MONOMER or MetaCyc_GH2V_1569_MONOMER or MetaCyc_GH2V_1570_MONOMER or MetaCyc_GH2V_1571_MONOMER | -
glycerol:NAD+ 2-oxidoreductase | H(+) + NADH(2-) + glycerone <=> NAD(+) + alditol | intracellular | 1.1.1.1, 1.1.1.14, 1.1.1.287, 1.1.1.6, 1.1.99.22 | - | -
ATP:glycerol 3-phosphotransferase | H(+) + sn-glycerol 3-phosphate(2-) + ADP <=> ATP + alditol | intracellular | 2.7.1.30 | glpK [BOV_A0386] or MetaCyc_GH2V_2480_MONOMER | -
sn-glycerol-3-phosphate phosphohydrolase | H2O + sn-glycerol 3-phosphate(2-) <=> alditol + phosphate | intracellular | 3.1.3.21 | glpK [BOV_A0386] | -
D-Glyceraldehyde:NAD+ oxidoreductase | H2O + D-glyceraldehyde + NAD(+) <=> 2 H(+) + NADH(2-) + D-glycerate | intracellular | 1.2.1.3 | adh [BOV_0194] or BOV_RS00985 [BOV_0201] or BOV_RS13540 [BOV_A0631] or amaB [BOV_A0851] or BOV_RS15205 [BOV_A0956] | -
acyl-CoA:1-acyl-sn-glycerol-3-phosphate 2-O-acyltransferase | a 1,2-diacylglycerol-3-phosphate + CoA <=> 1-acyl-sn-glycerol 3-phosphate + acyl-CoA | intracellular | 2.3.1.51 | BOV_RS09415 [BOV_1920] or olsA [BOV_2065] or MetaCyc_GH2V_1917_MONOMER | -
acyl-CoA:sn-glycerol-3-phosphate 1-O-acyltransferase | CoA + 1-acyl-sn-glycerol 3-phosphate <=> acyl-CoA + sn-glycerol 3-phosphate(2-) | intracellular | 2.3.1.15 | plsX [BOV_0768] or plsY [BOV_A0566] or MetaCyc_GH2V_2660_MONOMER or MetaCyc_GH2V_766_MONOMER | -
ATP:1,2-diacylglycerol 3-phosphotransferase | H(+) + a 1,2-diacylglycerol-3-phosphate + ADP <=> ATP + 1,2-diacyl-sn-glycerol | intracellular | 2.7.1.107 | BOV_RS04860 [BOV_0980] or MetaCyc_GH2V_979_MONOMER | -
1,2-diacyl-sn-glycerol 3-phosphate phosphohydrolase | 1,2-diacyl-sn-glycerol + phosphate <=> a 1,2-diacylglycerol-3-phosphate + H2O | intracellular | 3.1.3.4, 3.1.3.81 | BOV_RS04860 [BOV_0980] | -

Genes: BOV_RS09415, olsA, MetaCyc_GH2V_1917_MONOMER, plsX, plsY, MetaCyc_GH2V_2660_MONOMER, MetaCyc_GH2V_766_MONOMER, dhaL, BOV_RS16905, BOV_RS07745, MetaCyc_GH2V_1568_MONOMER, MetaCyc_GH2V_1569_MONOMER, MetaCyc_GH2V_1570_MONOMER, MetaCyc_GH2V_1571_MONOMER, glpK, MetaCyc_GH2V_2480_MONOMER, adh, BOV_RS00985, BOV_RS13540, amaB, BOV_RS15205, BOV_RS04860, MetaCyc_GH2V_979_MONOMER